Pathway: Steroid degradation - Pseudotamlana carrageenivorans
KEGG pathway taj00984
Organism: Pseudotamlana carrageenivorans (Prokaryotes > Bacteria > Bacteroidota > Pseudotamlana)
The steps and any description are KEGG's general ones. This genome's genes are matched to them by orthology.
Class: Metabolism > Xenobiotics biodegradation and metabolism

[Reactions]
Androsta-1,4-diene-3,17-dione => 9alpha-Hydroxyandrosta-1,4-diene-3,17-dione. Androsta-1,4-diene-3,17-dione + 2 Reduced ferredoxin + 2 H+ + Oxygen <=> 9alpha-Hydroxyandrosta-1,4-diene-3,17-dione + 2 Oxidized ferredoxin + H2O (R09860, EC 1.14.15.30). Catalysed by 3-ketosteroid 9alpha-monooxygenase subunit B: C1A40_00410.
3-[(3aS,4S,5R,7aS)-5-Hydroxy-7a-methyl-1-oxooctahydro-1H-inden-4-yl]-3-oxopropanoyl-CoA => Acetyl-CoA + (3aS,4S,5R,7aS)-5-Hydroxy-7a-methyl-1-oxooctahydro-1H-indene-4-carboxyl-CoA. 3-[(3aS,4S,5R,7aS)-5-Hydroxy-7a-methyl-1-oxooctahydro-1H-inden-4-yl]-3-oxopropanoyl-CoA + CoA <=> (3aS,4S,5R,7aS)-5-Hydroxy-7a-methyl-1-oxooctahydro-1H-indene-4-carboxyl-CoA + Acetyl-CoA (R13479, EC 2.3.1.16). Catalysed by acetyl-CoA acyltransferase: C1A40_01365.
9-Carboxy-6-methyl-3,7-dioxononanoyl-CoA => Acetyl-CoA + 7-Carboxy-4-methyl-5-oxoheptanoyl-CoA. 9-Carboxy-6-methyl-3,7-dioxononanoyl-CoA + CoA <=> 7-Carboxy-4-methyl-5-oxoheptanoyl-CoA + Acetyl-CoA (R13483, EC 2.3.1.16). Catalysed by acetyl-CoA acyltransferase: C1A40_01365.
3,24-Dioxocholest-4-en-26-oyl-CoA => Propanoyl-CoA + 3-Oxochol-4-en-24-oyl-CoA. 3,24-Dioxocholest-4-en-26-oyl-CoA + CoA <=> 3-Oxochol-4-en-24-oyl-CoA + Propanoyl-CoA (R13467, EC 2.3.1.16). Catalysed by acetyl-CoA acyltransferase: C1A40_01365.
3,22-Dioxochol-4-en-24-oyl-CoA => Acetyl-CoA + 3-Oxopregnene-20-carboxyl-CoA. 3,22-Dioxochol-4-en-24-oyl-CoA + CoA <=> 3-Oxopregnene-20-carboxyl-CoA + Acetyl-CoA (R13471, EC 2.3.1.16). Catalysed by acetyl-CoA acyltransferase: C1A40_01365.
